L-tryptophan biosynthesis in Agrocybe pediades

Class: Amino-acid biosynthesis. Proteins placed by automatic annotation (unreviewed entries).

Sub-pathway: L-tryptophan from chorismate
Step 4 of 5: indole-3-glycerol-phosphate synthase (EC 4.1.1.48); phosphoribosylanthranilate isomerase (EC 5.3.1.24); anthranilate synthase (EC 4.1.3.27). Genes: D9613_000378 (A0A8H4R0X9)
  1-(2-carboxyphenylamino)-1-deoxy-D-ribulose 5-phosphate + H(+) = (1S,2R)-1-C-(indol-3-yl)glycerol 3-phosphate + CO2 + H2O [RHEA:23476]
  N-(5-phospho-beta-D-ribosyl)anthranilate = 1-(2-carboxyphenylamino)-1-deoxy-D-ribulose 5-phosphate [RHEA:21540]
  chorismate + L-glutamine = anthranilate + pyruvate + L-glutamate + H(+) [RHEA:21732]
Step 5 of 5: tryptophan synthase (EC 4.2.1.20). Genes: D9613_002649 (A0A8H4QP14)
  (1S,2R)-1-C-(indol-3-yl)glycerol 3-phosphate + L-serine = D-glyceraldehyde 3-phosphate + L-tryptophan + H2O [RHEA:10532]

Not placed at a step:
Other members. Genes: D9613_003231 (A0A8H4QPE1)
